# Solute transport > primary active transport > P-type ATPase superfamily > P2 family > P2B-type calcium cation-transporting ATPase (ACA)

Organism: Brassica napus
Source: MapMan bin assignment (PLAZA 5.0)

Genes assigned to this bin (39):
A01p08280, A01p17270, A01p17290, A01p32250, A01p33710, A02p08720, A03p42080, A03p59320, A03p65420, A04p31700, A05p25810, A05p27510, A07p23350, A08p22700, A08p26050, A09p50230, A09p57140, A10p14430, C01p09320, C01p21710, C01p21770, C01p41260, C01p43080, C02p14610, C03p18030,
C03p18050, C03p51530, C03p74610, C03p79250, C04p29890, C04p69120, C05p40200, C05p42650, C06p24400, C07p57340, C07p62520, C08p32720, C08p40160, C09p48800

Identifier: 24.1.2.2.2
Parent bin: Solute transport > primary active transport > P-type ATPase superfamily > P2 family
